Protein homeostasis > proteolysis > metallopeptidase activities > carboxypeptidase activities > M14-class carboxypeptidase
Carica papaya, MapMan bin assignment (PLAZA 5.0)

Identifier: 19.4.5.7.1
Parent bin: Protein homeostasis > proteolysis > metallopeptidase activities > carboxypeptidase activities

Genes assigned to this bin (1):
- Cpa.g.sc26.198
